One subsystem of Gut microbiome atlas model msp_0749, a genome-scale metabolic model of unclassified Sutterella (metagenomic species pangenome msp_0749): 3 reactions.
The model file names no subsystems; reactions are grouped by the subsystem or pathway that their identifiers have in BiGG, VMH, KEGG or MetaCyc, so a group may be only a fragment of its pathway.

reaction | equation | compartment | EC | gene rule | PMID
rxn07804 | 2 NADPH + 2 H+ + Trinitrotoluene => H2O + 2 NADP + 4-Hydroxylamino-2,6-dinitrotoluene | cytosol | 1.-.-.- | - | -
rxn07807 | 2 NADH + 2 H+ + Trinitrotoluene => H2O + 2 NAD + 4-Hydroxylamino-2,6-dinitrotoluene | cytosol | 1.-.-.- | - | -
rxn07832 | 2 NADH + 2 H+ + Trinitrotoluene <=> H2O + 2 NAD + 2-Hydroxylamino-4,6-dinitrotoluene | cytosol | 1.-.-.- | - | -

Subsystem: Nitrotoluene degradation